# RNA processing > RNA modification > mRNA methylation > N6-methyladenosine methylation reading > methylation reader (ECT)

Organism: Hordeum vulgare
Source: MapMan bin assignment (PLAZA 5.0)

Genes assigned to this bin (13):
- Horvu_MOREX_1H01G053600
- Horvu_MOREX_1H01G154300
- Horvu_MOREX_2H01G010600
- Horvu_MOREX_2H01G157200
- Horvu_MOREX_3H01G279200
- Horvu_MOREX_3H01G370700
- Horvu_MOREX_4H01G282500
- Horvu_MOREX_4H01G420900
- Horvu_MOREX_5H01G562400
- Horvu_MOREX_5H01G614100
- Horvu_MOREX_5H01G614200
- Horvu_MOREX_7H01G354000
- Horvu_MOREX_7H01G392700

Identifier: 16.5.8.2.1
Parent bin: RNA processing > RNA modification > mRNA methylation > N6-methyladenosine methylation reading
